L-histidine degradation into L-glutamate in Photobacterium chitinilyticum

Class: Amino-acid degradation. Proteins placed by automatic annotation (unreviewed entries).

Sub-pathway: N-formimidoyl-L-glutamate from L-histidine
Step 1 of 3: histidine ammonia-lyase (EC 4.3.1.3). Genes: hutH (EDI28_03305, A0A3S3QUH9)
  L-histidine = trans-urocanate + NH4(+) [RHEA:21232]
Step 2 of 3: urocanate hydratase (EC 4.2.1.49). Genes: hutU (EDI28_03310, A0A3S3ULX6)
  4-imidazolone-5-propanoate = trans-urocanate + H2O [RHEA:13101]
Step 3 of 3: imidazolonepropionase (EC 3.5.2.7). Genes: hutI (EDI28_03320, A0A3S3RBI3)
  4-imidazolone-5-propanoate + H2O = N-formimidoyl-L-glutamate [RHEA:23660]

Sub-pathway: L-glutamate from N-formimidoyl-L-glutamate (hydrolase route)
Step 1 of 1: formimidoylglutamase (EC 3.5.3.8). Genes: hutG (EDI28_03315, A0A3S3S370)
  N-formimidoyl-L-glutamate + H2O = formamide + L-glutamate [RHEA:22492]
